mRNA surveillance pathway - Ricinus communis (castor bean)
KEGG pathway rcu03015
Organism: Ricinus communis (castor bean) (Eukaryotes > Plants > Eudicots > Spurge family)
Genes are placed on KEGG's reference pathway by orthology. The organism may not use every step.
Class: Genetic Information Processing > Translation

Interactions and regulation (reference wiring, genes placed by orthology)
- 8274339 [NCBP1] binds 8269134 [NCBP2] and 8263716 [UPF1].
- 8258258 [NUDT21]/8272529 [NUDT21] binds 8285454 [CPSF6_7]/8286836 [CPSF6_7].
- 8276022 [CLP1] binds 8284235 [PCF11]/8288386 [PCF11].
- The complex of 8258813 [FIP1L1] + 8289311 [CPSF3] + 8262050 [CPSF2] + 8266026 [CPSF1] + 8265541 [CPSF4]/8284183 [CPSF4] binds the complex of 8270888 [PFS2] + 8281781 [WDR82]/8263846 [WDR82] + 8287443 [PPP1C] group (8287443 [PPP1C], 8283031 [PPP1C], 8287107 [PPP1C], 8258354 [PPP1C], 8287489 [PPP1C], 8284090 [PPP1C], 8268211 [PPP1C]) + 8276811 [SSU72].
- 8288069 [SYMPK]/8265046 [SYMPK] binds the complex of 8265064 [CSTF1] + 8281417 [CSTF2] + 8262654 [CSTF3].
- 8265754 [MSI] group (8265754 [MSI], 8277575 [MSI], 8265253 [MSI], 8276076 [MSI], 8262906 [MSI], 8275957 [MSI], 8277274 [MSI], 8266501 [MSI]) binds 8288172 [PABPC] group (8288172 [PABPC], 8281396 [PABPC], 8283932 [PABPC], 8281956 [PABPC], 8261127 [PABPC], 8278838 [PABPC]).
- 8285734 [ETF1]/8273049 [ETF1] binds the complex of 8263716 [UPF1] + 8281969 [UPF2] + 8269983 [UPF3]/8263263 [UPF3].
- The complex of 8263716 [UPF1] + 8281969 [UPF2] + 8269983 [UPF3]/8263263 [UPF3] binds 8275735 [ERF3].
- 8275735 [ERF3] binds 8288172 [PABPC] group.
- 8275537 [SMG1] binds 8258144 [PPP2C] group (8258144 [PPP2C], 8268090 [PPP2C], 8271539 [PPP2C], 8270352 [PPP2C], 8286724 [PPP2R1], 8269707 [PPP2R1], 8288978 [PPP2R2], 8275618 [PPP2R2], 8266400 [PPP2R2], 8262407 [PPP2R3], 8258631 [PPP2R3], 8263763 [PPP2R3], 8279699 [PPP2R3], 8278434 [PPP2R5], 8272366 [PPP2R5], 8283979 [PPP2R5], 8282540 [PPP2R5], 8278579 [PPP2R5], 8283652 [PPP2R5], 8278433 [PPP2R5]) and 8258212 [SMG7].
- 8275537 [SMG1] activates 8263716 [UPF1] by phosphorylation and binding.
- 8258212 [SMG7] binds 8263716 [UPF1].
- 8282065 [HBS1] binds 8274996 [PELO].

Genes
- 8274339: nuclear cap-binding protein subunit 1 isoform X2 [K12882]
- 8269134: nuclear cap-binding protein subunit 2 [K12883]
- 8269983: regulator of nonsense transcripts UPF3 isoform X1 [K14328]
- 8263263: regulator of nonsense transcripts UPF3 isoform X1 [K14328]
- 8274322: RNA-binding protein Y14 [K12876]
- 8263293: protein mago nashi homolog [K12877]
- 8276674: eukaryotic initiation factor 4A-3 [K13025; EC 5.6.2.7]
- 8272807: eukaryotic initiation factor 4A-3 isoform X1 [K13025; EC 5.6.2.7]
- 8272492: histone deacetylase complex subunit SAP18 [K14324]
- 8258482: histone deacetylase complex subunit SAP18 [K14324]
- 8273515: pinin [K13114]
- 8265619: apoptotic chromatin condensation inducer in the nucleus [K12875]
- 8272632: serine/arginine-rich splicing factor SR45 isoform X2 [K14325]
- 8265970: THO complex subunit 4A isoform X1 [K12881]
- 8272182: THO complex subunit 4D isoform X1 [K12881]
- 8281889: THO complex subunit 4A [K12881]
- 8283953: DEAD-box ATP-dependent RNA helicase 38 [K18655; EC 5.6.2.7]
- 8285470: mRNA export factor GLE1 isoform X1 [K18723]
- 8259463: DEAD-box ATP-dependent RNA helicase 15 [K12812; EC 5.6.2.7]
- 8282320: DEAD-box ATP-dependent RNA helicase 15 [K12812; EC 5.6.2.7]
- 8288418: partner of Y14 and mago isoform X1 [K14294]
- 8284111: serine/arginine repetitive matrix protein 1 isoform X2 [K13171]
- 8262595: mRNA-capping enzyme [K13917; EC 2.7.7.50, 3.6.1.74]
- 8265779: mRNA cap guanine-N7 methyltransferase 1 isoform X2 [K00565; EC 2.1.1.56]
- 8263592: mRNA cap guanine-N7 methyltransferase 2 isoform X1 [K00565; EC 2.1.1.56]
- 8262820: transcription initiation factor TFIID subunit 15b [K13098]
- 8273530: polyadenylate-binding protein 2 isoform X1 [K14396]
- 8282991: polyadenylate-binding protein 2 isoform X1 [K14396]
- 8289685: polyadenylate-binding protein 1 isoform X1 [K14396]
- 8258258: pre-mRNA cleavage factor Im 25 kDa subunit 2 [K14397]
- 8272529: pre-mRNA cleavage factor Im 25 kDa subunit 1 isoform X1 [K14397]
- 8285454: heterogeneous nuclear ribonucleoproteins A1 homolog [K14398]
- 8286836: uncharacterized PE-PGRS family protein PE_PGRS54 [K14398]
- 8258849: nuclear poly(A) polymerase 3 isoform X2 [K14376; EC 2.7.7.19]
- 8286380: nuclear poly(A) polymerase 1 isoform X1 [K14376; EC 2.7.7.19]
- 8271174: nuclear poly(A) polymerase 4 isoform X1 [K14376; EC 2.7.7.19]
- 8273772: nuclear poly(A) polymerase 4 [K14376; EC 2.7.7.19]
- 8276022: protein CLP1 homolog [K14399; EC 2.7.1.78]
- 8284235: polyadenylation and cleavage factor homolog 4 [K14400]
- 8288386: polyadenylation and cleavage factor homolog 4 isoform X1 [K14400]
- 8266026: cleavage and polyadenylation specificity factor subunit 1 isoform X2 [K14401]
- 8262050: cleavage and polyadenylation specificity factor subunit 2 isoform X1 [K14402]
- 8289311: cleavage and polyadenylation specificity factor subunit 3-I [K14403; EC 3.1.27.-]
- 8265541: 30-kDa cleavage and polyadenylation specificity factor 30 [K14404]
- 8284183: uncharacterized protein LOC8284183 isoform X1 [K14404]
- 8258813: uncharacterized protein LOC8258813 isoform X1 [K14405]
- 8270888: flowering time control protein FY [K15542]
- 8281781: protein ANTHESIS POMOTING FACTOR 1 isoform X2 [K14962]
- 8263846: protein ANTHESIS POMOTING FACTOR 1 [K14962]
- 8287443: serine/threonine-protein phosphatase PP1 [K06269; EC 3.1.3.16]
- 8283031: serine/threonine-protein phosphatase PP1-alpha catalytic subunit [K06269; EC 3.1.3.16]
- 8287107: serine/threonine-protein phosphatase PP1 isoform X2 [K06269; EC 3.1.3.16]
- 8258354: serine/threonine-protein phosphatase PP1 isozyme 3 [K06269; EC 3.1.3.16]
- 8287489: serine/threonine-protein phosphatase PP1 isozyme 4 [K06269; EC 3.1.3.16]
- 8284090: serine/threonine-protein phosphatase PP1 isozyme 2 [K06269; EC 3.1.3.16]
- 8268211: serine/threonine-protein phosphatase PP1 [K06269; EC 3.1.3.16]
- 8276811: RNA polymerase II subunit A C-terminal domain phosphatase SSU72 [K15544; EC 3.1.3.16]
- 8265064: cleavage stimulation factor subunit 50 isoform X1 [K14406]
- 8281417: cleavage stimulating factor 64 [K14407]
- 8262654: cleavage stimulation factor subunit 77 isoform X1 [K14408]
- 8288069: uncharacterized protein LOC8288069 isoform X1 [K06100]
- 8265046: uncharacterized protein LOC8265046 isoform X2 [K06100]
- 8265754: heterogeneous nuclear ribonucleoprotein 1 [K14411]
- 8277575: heterogeneous nuclear ribonucleoprotein 1 [K14411]
- 8265253: RNA-binding protein 1 [K14411]
- 8276076: heterogeneous nuclear ribonucleoprotein 1 [K14411]
- 8262906: RNA-binding protein Musashi homolog 1 isoform X3 [K14411]
- 8275957: heterogeneous nuclear ribonucleoprotein 1 [K14411]
- 8277274: heterogeneous nuclear ribonucleoprotein 1 [K14411]
- 8266501: heterogeneous nuclear ribonucleoprotein 1 [K14411]
- 8288172: polyadenylate-binding protein 8 [K13126]
- 8281396: polyadenylate-binding protein 3 [K13126]
- 8283932: polyadenylate-binding protein 7 [K13126]
- 8281956: polyadenylate-binding protein 4-like [K13126]
- 8261127: 30S ribosomal protein 2, chloroplastic isoform X2 [K13126]
- 8278838: polyadenylate-binding protein 2 [K13126]
- 8285734: eukaryotic peptide chain release factor subunit 1-3 [K03265]
- 8273049: eukaryotic peptide chain release factor subunit 1-3 [K03265]
- 8275735: eukaryotic peptide chain release factor GTP-binding subunit ERF3A isoform X1 [K03267]
- 8263716: regulator of nonsense transcripts 1 homolog isoform X1 [K14326; EC 5.6.2.5, 5.6.2.3]
- 8281969: regulator of nonsense transcripts UPF2 [K14327]
- 8275537: uncharacterized protein LOC8275537 isoform X1 [K08873; EC 2.7.11.1]
- 8258212: nonsense-mediated mRNA decay factor SMG7 [K14409]
- 8258144: serine/threonine-protein phosphatase PP2A catalytic subunit [K04382; EC 3.1.3.16]
- 8268090: serine/threonine-protein phosphatase PP2A-4 catalytic subunit [K04382; EC 3.1.3.16]
- 8271539: serine/threonine-protein phosphatase PP2A-2 catalytic subunit [K04382; EC 3.1.3.16]
- 8270352: serine/threonine-protein phosphatase PP2A catalytic subunit [K04382; EC 3.1.3.16]
- 8286724: serine/threonine-protein phosphatase 2A 65 kDa regulatory subunit A beta isoform [K03456]
- 8269707: serine/threonine-protein phosphatase 2A 65 kDa regulatory subunit A beta isoform [K03456]
- 8288978: serine/threonine protein phosphatase 2A 55 kDa regulatory subunit B beta isoform isoform X1 [K04354]
- 8275618: serine/threonine protein phosphatase 2A 55 kDa regulatory subunit B beta isoform isoform X1 [K04354]
- 8266400: serine/threonine protein phosphatase 2A 55 kDa regulatory subunit B beta isoform isoform X1 [K04354]
- 8262407: probable serine/threonine-protein phosphatase 2A regulatory subunit B'' subunit TON2 isoform X1 [K11583]
- 8258631: serine/threonine protein phosphatase 2A regulatory subunit B''beta [K11583]
- 8263763: serine/threonine protein phosphatase 2A regulatory subunit B''beta isoform X1 [K11583]
- 8279699: serine/threonine protein phosphatase 2A regulatory subunit B''beta isoform X1 [K11583]
- 8278434: serine/threonine protein phosphatase 2A 57 kDa regulatory subunit B' theta isoform isoform X1 [K11584]
- 8272366: serine/threonine protein phosphatase 2A 57 kDa regulatory subunit B' kappa isoform [K11584]
- 8283979: serine/threonine protein phosphatase 2A 57 kDa regulatory subunit B' beta isoform [K11584]
- 8282540: serine/threonine protein phosphatase 2A 59 kDa regulatory subunit B' gamma isoform [K11584]
- 8278579: serine/threonine protein phosphatase 2A 57 kDa regulatory subunit B' kappa isoform isoform X1 [K11584]
- 8283652: serine/threonine protein phosphatase 2A 57 kDa regulatory subunit B' beta isoform [K11584]
- 8278433: serine/threonine protein phosphatase 2A 57 kDa regulatory subunit B' theta isoform [K11584]
- 8282065: HBS1-like protein isoform X2 [K14416]
- 8274996: protein PELOTA 1 isoform X2 [K06965]
